RNA processing > RNA modification > thiolation > CTU1-URM1 pathway > CTU1-CTU2 tRNA thiouridylase complex > component CTU1
Trifolium pratense, MapMan bin assignment (PLAZA 5.0)

Identifier: 16.5.5.1.4.1
Parent bin: RNA processing > RNA modification > thiolation > CTU1-URM1 pathway > CTU1-CTU2 tRNA thiouridylase complex

Genes assigned to this bin (2):
- TPR.G36468
- TPR.G38669
